Organism: Oryza sativa ssp. japonica
Source: MapMan bin assignment (PLAZA 5.0)

Genes assigned to this bin (2):
- LOC4327978 (translation initiation factor IF3-1, mitochondrial)
- LOC4330995 (translation initiation factor IF3-4, chloroplastic)

MapMan bin: Protein biosynthesis > organelle machinery > translation initiation > initiation factor (IF-3)
Identifier: 17.7.3.4
Parent bin: Protein biosynthesis > organelle machinery > translation initiation
